Cell wall biosynthesis in Enterobacter cloacae ERR2221194
Subsystem of AGORA2 Enterobacter cloacae ERR2221194, a genome-scale metabolic model of Enterobacter cloacae ERR2221194, version 2.01. It holds 33 reactions and 20 genes.

1. glucosamine-1-phosphate N-acetyltransferase (G1PACT), EC 2.3.1.157
   Acetyl-CoA + D-Glucosamine 1-phosphate -> N-Acetyl-D-glucosamine 1-phosphate + CoA + H+  (cytosol)
   Genes: ERR2221194.contigs.RAST.CDS.1117 and ERR2221194.contigs.RAST.CDS.1117
   MetaNetX MNXR2417

2. glutamine synthetase (uaaAgld) (GLNSP1), EC 6.3.1.2
   ATP + Ammonium + Undecaprenyl-diphospho-N-acetylmuramoyl-(N-acetylglucosamine)-L-alanyl-D-glutamyl-L-lysyl-D-alanyl-D-alanine -> ADP + H+ + phosphate + Undecaprenyl-diphospho-N-acetylmuramoyl-(N-acetylglucosamine)-L-alanyl-D-glutaminyl-L-lysyl-D-alanyl-D-alanine  (cytosol)
   Genes: ERR2221194.contigs.RAST.CDS.1544
   MetaNetX MNXR83019

3. Hexadecanoyl(palmitoyl)-glycerol-3-phosphate O-acyltransferase (HDG3PACT)
   Glycerol 3-phosphate + fa6coa,Iso-C16:0 CoA Isohexadecanoyl-CoA <-> 1-hexadecanoyl-sn-glycerol 3-phosphate + CoA  (cytosol)
   Genes: ERR2221194.contigs.RAST.CDS.1618 or (ERR2221194.contigs.RAST.CDS.2342 and ERR2221194.contigs.RAST.CDS.2192)
   MetaNetX MNXR80496

4. phosphoglucosamine mutase (PGAMT), EC 5.4.2.10
   D-Glucosamine 1-phosphate <-> D-Glucosamine 6-phosphate  (cytosol)
   Genes: ERR2221194.contigs.RAST.CDS.1428
   MetaNetX MNXR4183

5. Stearoyl-glycerol-3-phosphate O-acyltransferase (SGAT)
   Glycerol 3-phosphate + Stearoyl-CoA (n-C18:0CoA) -> 1-octadecanoyl-sn-glycerol 3-phosphate + CoA  (cytosol)
   Genes: ERR2221194.contigs.RAST.CDS.1618 or (ERR2221194.contigs.RAST.CDS.2342 and ERR2221194.contigs.RAST.CDS.2192)
   MetaNetX MNXR92341

6. Tetradecanoyl-CoA(myristoyl)-glycerol-3-phosphate O-acyltransferase (TDG3PACT)
   Glycerol 3-phosphate + Tetradecanoyl-CoA (n-C14:0CoA) <-> 1-tetradecanoyl-sn-glycerol 3-phosphate + CoA  (cytosol)
   Genes: ERR2221194.contigs.RAST.CDS.1618 or (ERR2221194.contigs.RAST.CDS.2192 and ERR2221194.contigs.RAST.CDS.2342)
   MetaNetX MNXR28660

7. dTDP-4-amino-4,6-dideoxy-D-glucose transaminase (TDPAGTA), EC 2.6.1.59
   dTDP-4-dehydro-6-deoxy-alpha-D-glucose(2-) + L-glutamate -> 2-Oxoglutarate + dTDP-4-amino-4,6-dideoxy-D-galactose  (cytosol)
   Genes: ERR2221194.contigs.RAST.CDS.1667
   MetaNetX MNXR76035

8. dTDP-4-amino-4,6-dideoxy-D-glucose acetyltransferase (TDPADGAT), EC 2.3.1.210
   Acetyl-CoA + dTDP-4-amino-4,6-dideoxy-D-galactose -> CoA + dTDP-4-acetamido-4,6-dideoxy-D-galactose + H+  (cytosol)
   Genes: ERR2221194.contigs.RAST.CDS.1668
   MetaNetX MNXR94268

9. DTDP-4-Dehydrorhamnose 3, 5-Epimerase (TDPDRE), EC 5.1.3.13
   dTDP-4-dehydro-6-deoxy-alpha-D-glucose(2-) -> dTDP-4-dehydro-6-deoxy-L-mannose(2-)  (cytosol)
   Genes: ERR2221194.contigs.RAST.CDS.2149
   MetaNetX MNXR74752

10. myristoyl-lipoteichoic acid synthesis (n=24), linked, N-acetylglucosamine substituted (TECA5S140), EC 2.7.8.-
   Myristoyllipoteichoic acid (n=24), linked, unsubstituted + 24 UDP-N-acetyl-alpha-D-glucosamine(2-) <-> 24 H+ + Myristoyllipoteichoic acid (n=24), linked, N-acetyl-D-glucosamine + 24 UDP  (cytosol)
   Genes: ERR2221194.contigs.RAST.CDS.1672
   MetaNetX MNXR67455

11. palmitoyl-lipoteichoic acid synthesis (n=24), linked, N-acetylglucosamine substituted (TECA5S160), EC 2.7.8.-
   Palmitoyllipoteichoic acid (n=24), linked, unsubstituted + 24 UDP-N-acetyl-alpha-D-glucosamine(2-) <-> 24 H+ + Palmitoyllipoteichoic acid (n=24), linked, N-acetyl-D-glucosamine + 24 UDP  (cytosol)
   Genes: ERR2221194.contigs.RAST.CDS.1672
   MetaNetX MNXR67454

12. stearoyl-lipoteichoic acid synthesis (n=24), linked, N-acetylglucosamine substituted (TECA5S180), EC 2.7.8.-
   Stearoyllipoteichoic acid (n=24), linked, unsubstituted + 24 UDP-N-acetyl-alpha-D-glucosamine(2-) <-> 24 H+ + Stearoyllipoteichoic acid (n=24), linked, N-acetyl-D-glucosamine + 24 UDP  (cytosol)
   Genes: ERR2221194.contigs.RAST.CDS.1672
   MetaNetX MNXR67456

13. anteisopentadecanoyl-lipoteichoic acid synthesis (n=24), linked, N-acetylglucosamine substituted (TECA5SAI15), EC 2.7.8.-
   Anteisopentadecanoyllipoteichoic acid (n=24), linked, unsubstituted + 24 UDP-N-acetyl-alpha-D-glucosamine(2-) <-> Anteisopentadecanoyllipoteichoic acid (n=24), linked, N-acetyl-D-glucosamine + 24 H+ + 24 UDP  (cytosol)
   Genes: ERR2221194.contigs.RAST.CDS.1672
   MetaNetX MNXR67461

14. anteisoheptadecanoyl-lipoteichoic acid synthesis (n=24), linked, N-acetylglucosamine substituted (TECA5SAI17), EC 2.7.8.-
   Anteisoheptadecanoyllipoteichoic acid (n=24), linked, unsubstituted + 24 UDP-N-acetyl-alpha-D-glucosamine(2-) <-> Anteisoheptadecanoyllipoteichoic acid (n=24), linked, N-acetyl-D-glucosamine + 24 H+ + 24 UDP  (cytosol)
   Genes: ERR2221194.contigs.RAST.CDS.1672
   MetaNetX MNXR67458

15. isotetradecanoyl-lipoteichoic acid synthesis (n=24), linked, N-acetylglucosamine substituted (TECA5SI14), EC 2.7.8.-
   Isotetradecanoyllipoteichoic acid (n=24), linked, unsubstituted + 24 UDP-N-acetyl-alpha-D-glucosamine(2-) <-> 24 H+ + Isotetradecanoyllipoteichoic acid (n=24), linked, N-acetyl-D-glucosamine + 24 UDP  (cytosol)
   Genes: ERR2221194.contigs.RAST.CDS.1672
   MetaNetX MNXR67459

16. isopentadecanoyl-lipoteichoic acid synthesis (n=24), linked, N-acetylglucosamine substituted (TECA5SI15), EC 2.7.8.-
   Isopentadecanoyllipoteichoic acid (n=24), linked, unsubstituted + 24 UDP-N-acetyl-alpha-D-glucosamine(2-) <-> 24 H+ + Isopentadecanoyllipoteichoic acid (n=24), linked, N-acetyl-D-glucosamine + 24 UDP  (cytosol)
   Genes: ERR2221194.contigs.RAST.CDS.1672
   MetaNetX MNXR67460

17. isohexadecanoyl-lipoteichoic acid synthesis (n=24), linked, N-acetylglucosamine substituted (TECA5SI16), EC 2.7.8.-
   Isohexadecanoyllipoteichoic acid (n=24), linked, unsubstituted + 24 UDP-N-acetyl-alpha-D-glucosamine(2-) <-> 24 H+ + Isohexadecanoyllipoteichoic acid (n=24), linked, N-acetyl-D-glucosamine + 24 UDP  (cytosol)
   Genes: ERR2221194.contigs.RAST.CDS.1672
   MetaNetX MNXR67462

18. isoheptadecanoyl-lipoteichoic acid synthesis (n=24), linked, N-acetylglucosamine substituted (TECA5SI17), EC 2.7.8.-
   Isoheptadecanoyllipoteichoic acid (n=24), linked, unsubstituted + 24 UDP-N-acetyl-alpha-D-glucosamine(2-) <-> 24 H+ + Isoheptadecanoyllipoteichoic acid (n=24), linked, N-acetyl-D-glucosamine + 24 UDP  (cytosol)
   Genes: ERR2221194.contigs.RAST.CDS.1672
   MetaNetX MNXR67457

19. UDP-N-acetylenolpyruvoylglucosamine reductase (UAPGR), EC 1.1.1.158
   H+ + NADPH + UDP-N-acetyl-3-O-(1-carboxyvinyl)-D-glucosamine -> NADP+ + UDP-N-acetylmuramate  (cytosol)
   Genes: ERR2221194.contigs.RAST.CDS.334
   MetaNetX MNXR55988

20. UDP-N-acetylmuramoyl-L-alanine synthetase (UAMAS), EC 6.3.2.8
   L-alanine + ATP + UDP-N-acetylmuramate -> ADP + H+ + phosphate + UDP-N-acetylmuramoyl-L-alanine  (cytosol)
   Genes: ERR2221194.contigs.RAST.CDS.3074
   MetaNetX MNXR55986

21. UDP-N-acetylmuramoyl-L-alanyl-D-glutamate synthetase (UAMAGS), EC 6.3.2.9
   ATP + D-Glutamate + UDP-N-acetylmuramoyl-L-alanine -> ADP + H+ + phosphate + UDP-N-acetylmuramoyl-L-alanyl-D-glutamate  (cytosol)
   Genes: ERR2221194.contigs.RAST.CDS.3077
   MetaNetX MNXR5205

22. UDP-N-acetylmuramoyl-L-alanyl-D-glutamyl-meso-2,6-diaminopimelate synthetase (UAAGDS), EC 6.3.2.13
   meso-2,6-Diaminoheptanedioate + ATP + UDP-N-acetylmuramoyl-L-alanyl-D-glutamate -> ADP + H+ + phosphate + UDP-N-acetylmuramoyl-L-alanyl-D-gamma-glutamyl-meso-2,6-diaminopimelate  (cytosol)
   Genes: ERR2221194.contigs.RAST.CDS.3080
   MetaNetX MNXR5186

23. UDP-N-acetylmuramoyl-L-alanyl-D-glutamyl-meso-2,6-diaminopimeloyl-D-alanyl-D-alanine synthetase (UGMDDS), EC 6.3.2.15
   D-Alanyl-D-alanine + ATP + UDP-N-acetylmuramoyl-L-alanyl-D-gamma-glutamyl-meso-2,6-diaminopimelate -> ADP + H+ + phosphate + UDP-N-acetylmuramoyl-L-alanyl-D-glutamyl-meso-2,6-diaminopimeloyl-D-alanyl-D-alanine  (cytosol)
   MetaNetX MNXR5251

24. phospho-N-acetylmuramoyl-pentapeptide-transferase (meso-2,6-diaminopimelate) (PAPPT3), EC 2.7.8.13
   Undecaprenyl phosphate + UDP-N-acetylmuramoyl-L-alanyl-D-glutamyl-meso-2,6-diaminopimeloyl-D-alanyl-D-alanine -> Undecaprenyl-diphospho-N-acetylmuramoyl-L-alanyl-D-glutamyl-meso-2,6-diaminopimeloyl-D-alanyl-D-alanine + UMP  (cytosol)
   Genes: ERR2221194.contigs.RAST.CDS.3078
   MetaNetX MNXR4101

25. UDP-N-acetylglucosamine-N-acetylmuramyl-(pentapeptide)pyrophosphoryl-undecaprenol N-acetylglucosamine transferase (UAGPT3), EC 2.4.1.227
   UDP-N-acetyl-alpha-D-glucosamine(2-) + Undecaprenyl-diphospho-N-acetylmuramoyl-L-alanyl-D-glutamyl-meso-2,6-diaminopimeloyl-D-alanyl-D-alanine -> H+ + Undecaprenyl-diphospho-N-acetylmuramoyl-(N-acetylglucosamine)-L-ala-D-glu-meso-2,6-diaminopimeloyl-D-ala-D-ala + UDP  (cytosol)
   Genes: ERR2221194.contigs.RAST.CDS.3075
   MetaNetX MNXR55985

26. glutamine synthetase (uaagmda) (GLNSP3), EC 6.3.1.2
   ATP + Ammonium + Undecaprenyl-diphospho-N-acetylmuramoyl-(N-acetylglucosamine)-L-ala-D-glu-meso-2,6-diaminopimeloyl-D-ala-D-ala -> ADP + H+ + phosphate + Undecaprenyl-diphospho-N-acetylmuramoyl-(N-acetylglucosamine)-L-alanyl-D-glutaminyl-meso-2,6-diaminopimeloyl-D-alanyl-D-alanine  (cytosol)
   Genes: ERR2221194.contigs.RAST.CDS.1544
   MetaNetX MNXR83021

27. Peptidoglycan subunit synthesis (PEPGLY)
   Peptidoglycan polymer (n-1 subunits) + H+ + Undecaprenyl-diphospho-N-acetylmuramoyl-(N-acetylglucosamine)-L-ala-D-glu-meso-2,6-diaminopimeloyl-D-ala-D-ala -> Peptidoglycan polymer (n subunits) + CO2 + Undecaprenyl diphosphate  (cytosol)
   Genes: ERR2221194.contigs.RAST.CDS.195 or ERR2221194.contigs.RAST.CDS.4620
   MetaNetX MNXR67415

28. undecaprenyl-diphosphatase (UDCPDP), EC 3.6.1.27
   H2O + Undecaprenyl diphosphate -> H+ + phosphate + Undecaprenyl phosphate  (cytosol)
   Genes: ERR2221194.contigs.RAST.CDS.2194
   MetaNetX MNXR55989

29. UDP-N-acetylglucosamine:undecaprenylphosphate N-acetylglucosamine -1-phosphate transferase (ACGAMT), EC 2.7.8.33
   UDP-N-acetyl-alpha-D-glucosamine(2-) + Undecaprenyl phosphate -> UMP + Undecaprenyl diphospho N-acetyl-glucosamine  (cytosol)
   Genes: ERR2221194.contigs.RAST.CDS.1672
   MetaNetX MNXR81467

30. phospho-N-acetylmuramoyl-pentapeptide-transferase (gamma-glutamate) (PAPPT2), EC 2.7.8.13
   UDP-N-acetylmuramoyl-L-alanyl-gamma-D-glutamyl-L-lysyl-D-alanyl-D-alanine + Undecaprenyl phosphate -> Undecaprenyl-diphospho-N-acetylmuramoyl-L-alanyl-gamma-D-glutamyl-L-lysyl-D-alanyl-D-alanine + UMP  (cytosol)
   Genes: ERR2221194.contigs.RAST.CDS.3078
   MetaNetX MNXR55822

31. UDP-N-acetylglucosamine-N-acetylmuramyl-(pentapeptide)pyrophosphoryl-undecaprenol N-acetylglucosamine transferase (UAGPT2), EC 2.4.1.227
   Undecaprenyl-diphospho-N-acetylmuramoyl-L-alanyl-gamma-D-glutamyl-L-lysyl-D-alanyl-D-alanine + UDP-N-acetyl-alpha-D-glucosamine(2-) -> H+ + Undecaprenyl-diphospho-N-acetylmuramoyl-(N-acetylglucosamine)-L-alanyl-gamma-D-glutamyl-L-lysyl-D-alanyl-D-alanine + UDP  (cytosol)
   Genes: ERR2221194.contigs.RAST.CDS.3075
   MetaNetX MNXR55984

32. glutamine synthetase (uaaGgla) (GLNSP2), EC 6.3.1.2
   ATP + Ammonium + Undecaprenyl-diphospho-N-acetylmuramoyl-(N-acetylglucosamine)-L-alanyl-gamma-D-glutamyl-L-lysyl-D-alanyl-D-alanine -> ADP + H+ + phosphate + Undecaprenyl-diphospho-N-acetylmuramoyl-(N-acetylglucosamine)-L-alanyl-D-isoglutaminyl-L-lysyl-D-alanyl-D-alanine  (cytosol)
   Genes: ERR2221194.contigs.RAST.CDS.1544
   MetaNetX MNXR83020

33. Undecaprenyl diphosphate synthase (UDCPDPS), EC 2.5.1.31
   Farnesyl diphosphate + 8 Isopentenyl diphosphate -> 8 Diphosphate + Undecaprenyl diphosphate  (cytosol)
   Genes: ERR2221194.contigs.RAST.CDS.1033
   MetaNetX MNXR55990